Organism: Acer truncatum
Source: MapMan bin assignment (PLAZA 5.0)

Genes assigned to this bin (2):
- Atru.chr5.3556
- Atru.chr3.3247

MapMan bin: Protein biosynthesis > ribosome biogenesis > small ribosomal subunit (SSU) > SSU processome > pre-40S ribosomal subunit nuclear assembly > assembly factor (NOC4)
Identifier: 17.1.3.2.1.13
Parent bin: Protein biosynthesis > ribosome biogenesis > small ribosomal subunit (SSU) > SSU processome > pre-40S ribosomal subunit nuclear assembly
